Organism: Kalanchoe laxiflora
Source: KlaxifloraCyc enzyme list, placed on PMN pathways by enzyme name (computationally predicted pathway/genome database)

Reactions in order:
1. a phosphate monoester + H2O => an alcohol + phosphate (EC 3.1.3.2)
   enzyme: acid phosphatase / phosphotransferase, encoded by Kalax.1331s0005, Kalax.0328s0033, Kalax.0141s0054, Kalax.0746s0010, Kalax.0420s0053, Kalax.0462s0029, Kalax.0579s0016, Kalax.0462s0030, Kalax.0026s0162, Kalax.0643s0011, Kalax.1280s0002, Kalax.1280s0001, Kalax.0044s0001, Kalax.0451s0026, Kalax.0451s0029, Kalax.0336s0038, Kalax.0336s0039, Kalax.0054s0110, Kalax.0140s0077, Kalax.0040s0008, Kalax.0457s0028, Kalax.0035s0097, Kalax.0527s0037, Kalax.0460s0004, Kalax.0061s0078, Kalax.0319s0053, Kalax.1421s0001, Kalax.0970s0003, Kalax.0936s0004, Kalax.0201s0067, Kalax.0307s0041, Kalax.0178s0052, Kalax.0150s0033, Kalax.0020s0165, Kalax.0091s0075, Kalax.0202s0044, Kalax.0721s0003, Kalax.0617s0014, Kalax.0263s0040, Kalax.0195s0077, Kalax.0911s0005, Kalax.0582s0023, Kalax.0288s0020, Kalax.0200s0042, Kalax.0272s0028, Kalax.0037s0037, Kalax.0037s0038, Kalax.0037s0039, Kalax.0396s0028

Genes (49): Kalax.1331s0005, Kalax.0328s0033, Kalax.0141s0054, Kalax.0746s0010, Kalax.0420s0053, Kalax.0462s0029, Kalax.0579s0016, Kalax.0462s0030, Kalax.0026s0162, Kalax.0643s0011, Kalax.1280s0002, Kalax.1280s0001, Kalax.0044s0001, Kalax.0451s0026, Kalax.0451s0029, Kalax.0336s0038, Kalax.0336s0039, Kalax.0054s0110, Kalax.0140s0077, Kalax.0040s0008, Kalax.0457s0028, Kalax.0035s0097, Kalax.0527s0037, Kalax.0460s0004, Kalax.0061s0078, Kalax.0319s0053, Kalax.1421s0001, Kalax.0970s0003, Kalax.0936s0004, Kalax.0201s0067, Kalax.0307s0041, Kalax.0178s0052, Kalax.0150s0033, Kalax.0020s0165, Kalax.0091s0075, Kalax.0202s0044, Kalax.0721s0003, Kalax.0617s0014, Kalax.0263s0040, Kalax.0195s0077, Kalax.0911s0005, Kalax.0582s0023, Kalax.0288s0020, Kalax.0200s0042, Kalax.0272s0028, Kalax.0037s0037, Kalax.0037s0038, Kalax.0037s0039, Kalax.0396s0028

This is the pathway phosphate acquisition

Identifier: PWY-6348
Pathway class: Phosphorus Compound Metabolism
Evidence in the reference record: computational

Summary (from the reference record of this pathway):
General Background Plant growth and development requires macro and micronutrients, some of which are available only from external sources like the soil in which they grow. Phosphorous is one such essential macronutrient, it is usually absorbed and utilized by the plants in the form of phosphate (also known as inorganic phosphate, or Pi) [PMID 18713395]. Many soils are deficient in phosphate, leading to phosphate starvation for plants growing in them. Plants develop several strategies to overcome phosphate limitation, including morphological, biochemical and physiological responses to enhance the acquisition of this vital macronutrient. These combined responses enhance the chances of plants to survive the prospects of phosphate starvation. Due to continous leaching, ancient soils are known to become limited in the availability of phosphate. Once absorbed, the phosphate is utilized inside the cells at optimum cellular concentration for the various developmental and biochemical processes. Phosphate acquisition is a complicated process and has various modified routes. The phosphate homeostasis is maintained by acquisition, limited consumption and effective recycling, when the supply and demand is not equitable. The molecular basis for these strategies is being studied in a number of species [PMID 19168668]. The Gulf Ryegrass is an ideal model plant as it hyperaccumulates phosphate utilizing multiple acquisition and mobilization systems under varying phosphate regimes [PMID 1882180]. In some plants the chief enzymes that partcipate in the transport and recycling of phosphate are developmentally regulated [PMID 12021284]. About This Pathway The Purple Acid Phosphatases (PAP's) are said to play a role in phosphate salvaging when cells are depleted or starved of phosphate and under oxidative stress. Thus PAP's are crucial for the cellular metabolism and energy transduction processes. PAP's have also been isolated from mammalian and fungal sources, although the physiological function of these enzymes has yet to be established [PMID 10510276]. Genes encoding such enzymes are also present in some bacteria, including cyanobacteria, but their role is not clear. It has been suggested that they prevent damage caused by generated by invaded host cells (mycobacteria) or by the light-harvesting complex (cyanobacteria) [PMID 11024303]. However, the enzyme of Burkholderia cenocepacia J2315 is induced by lack of phosphate and excreted from the cell, suggesting it may be involved in phosphate acquisition [PMID 19376213]. The PAP enzymes may exist in two forms: the inactive purple form, where the redox-active iron is in the ferric state, and the active pink form, where the iron is reduced to the ferrous state.The PAP's are expressed in a tissue specific manner and often exist as isozymes [PMID 16244908, 15375722]. The isozymes exhibit variation in molecular structure, substrate specficity and localization. Some PAP's, such as alkaline peroxidase / purple acid phosphatase from Solanum lycopersicum, are multifunctional enzymes that have both a purple acid phosphatase and an alkaline peroxidase function. These enzymes are hypothesized to function in the production of reactive oxygen species (ROS) [PMID 12473124]. The phosphatase and oxygen radical-generating activities of PAP's are functionally independent, similar to those of mammalian PAP [PMID 11890682].
